One subsystem of Gut microbiome atlas model msp_0561, a genome-scale metabolic model of unclassified Lachnospiraceae (metagenomic species pangenome msp_0561): 3 reactions.
The model file names no subsystems; reactions are grouped by the subsystem or pathway that their identifiers have in BiGG, VMH, KEGG or MetaCyc, so a group may be only a fragment of its pathway.

1. L-Aspartate 1-carboxy-lyase, EC 4.1.1.11, 4.1.1.15
   L-Aspartate + H+ => CO2 + beta-Alanine  (cytosol)

2. 3-Aminopropanoate:2-oxoglutarate aminotransferase, EC 2.6.1.19, 2.6.1.55
   2-Oxoglutarate + beta-Alanine <=> L-Glutamate + 3-Oxopropanoate  (cytosol)

3. beta-Aminopropion aldehyde:NAD+ oxidoreductase, EC 1.2.1.3
   H2O + NAD + 3-Aminopropanal => NADH + 2 H+ + beta-Alanine  (cytosol)

Subsystem: beta-Alanine metabolism